Organism: Gallus gallus

Inferred computationally, by protein orthology, from the curated human pathway; names of forms and residue numbers follow that pathway's proteins.

Steps in order:

Step 1. Gbeta:gamma recruits PI3K gamma
PI3K gamma [cytosol] + G-protein beta-gamma complex [plasma membrane] → G-protein beta-gamma:PI3K gamma [plasma membrane]
Where:
  PI3K gamma = complex of PI3-kinase gamma, regulatory subunit, PIK3CG
  PI3-kinase gamma, regulatory subunit = any of PIK3R5, PIK3R6
  G-protein beta-gamma complex = complex of G-protein gamma subunit, GNB
  G-protein gamma subunit = any of GNG2 (RCJMB04_22c19), GNG5, GNG7, GNGT2, GNG10, GNG11, GNG12
  GNB = any of GNB1, GNB3, GNB4, GNB5
  G-protein beta-gamma:PI3K gamma = complex of PI3K gamma, G-protein beta-gamma complex
Evidence (PubMed): 12507995
Follows, from another pathway: The Ligand:GPCR:Gi complex dissociates; The Ligand:GPCR:Gz complex dissociates; The Ligand:GPCR:Gq complex dissociates; The Ligand:GPCR:G12/13 complex dissociates; Dissociation of the P2Y purinoceptor 12:Gi complex; Dissociation of the P2Y purinoceptor 1:Gq complex; Thrombin-activated PARs:Gq (active) dissociate; Thrombin-activated PARs:G12/13 (active) dissociate
Next: step 2

Step 2. G beta:gamma activated PI3Kgamma converts PIP2 to PIP3
ATP [cytosol] + PIP2 [plasma membrane] → ADP [cytosol] + PIP3 [plasma membrane]
Catalysed by: G-protein beta-gamma:PI3K gamma [plasma membrane], 1-phosphatidylinositol-4,5-bisphosphate 3-kinase activity (EC 2.7.1.153)
Where:
  PIP2 = 1-phosphatidyl-1D-myo-inositol 4,5-bisphosphate(5-)
  PIP3 = 1-phosphatidyl-1D-myo-inositol 3,4,5-trisphosphate(7-)
Evidence (PubMed): 7624799
Next: step 4, step 3
Leads on, in another pathway, to: PIP3 recruits PDPK1 to the membrane; PIP3 recruits AKT to the membrane

Step 3. PIP3 recruits PDK1 and AKT to the membrane
2 PIP3 [plasma membrane] + AKT1 [cytosol] + PDPK1 [cytosol] → PDK1:AKT:PIP3 [plasma membrane]
Where:
  PDK1:AKT:PIP3 = complex of 2 PIP3, AKT1, PDPK1
Evidence (PubMed): 12167717, 17914025
Follows, from another pathway: PI3K produces PIP3 and other phosphatidyl inositides; PI3K bound to TRAT1 phosphorylates PIP2 to PIP3; CD28 bound PI3K phosphorylates PIP2 to PIP3; BCAP Signalosome phosphorylates PI(4,5)P2 forming PI(3,4,5)P3; CD19 Signalosome phosphorylates PI(4,5)P2 forming PI(3,4,5)P3; PI3K alpha, beta, gamma convert PIP2 to PIP3

Step 4. PIP3 binds to RhoA and activates it
PIP3 + RHOA → PIP3:RhoA
Compartment: plasma membrane
Where:
  PIP3:RhoA = complex of PIP3, RHOA
Evidence (PubMed): 23669310, 17245604, 7954816
Follows, from another pathway: PI3K produces PIP3 and other phosphatidyl inositides

Participating genes (17): AKT1, GNB1, GNB3, GNB4, GNB5, GNG10, GNG11, GNG12, GNG5, GNG7, GNGT2, PDPK1, PIK3CG, PIK3R5, PIK3R6, RCJMB04_22c19, RHOA

Name of the pathway: G beta:gamma signalling through PI3Kgamma
Reactome R-GGA-392451

Parent pathway: G-protein beta:gamma signalling

Evidence (PubMed): 17041586, 17916723